Triacylglycerol biosynthesis in Powellomyces hirtus

Class: Glycerolipid metabolism. Proteins placed by automatic annotation (unreviewed entries).

Member: diacylglycerol O-acyltransferase (EC 2.3.1.20). Genes: PhCBS80983_g04128 (A0A507E121), PhCBS80983_g01044 (A0A507ECH2)
  an acyl-CoA + a 1,2-diacyl-sn-glycerol = a triacyl-sn-glycerol + CoA [RHEA:10868]
Member: diacylglycerol O-acyltransferase (EC 2.3.1.20); long-chain-alcohol O-fatty-acyltransferase (EC 2.3.1.75). Genes: PhCBS80983_g05731 (A0A507DU59), PhCBS80983_g01644 (A0A507ECF8)
  an acyl-CoA + a 1,2-diacyl-sn-glycerol = a triacyl-sn-glycerol + CoA [RHEA:10868]
  a long chain fatty alcohol + a fatty acyl-CoA = a long-chain alcohol wax ester + CoA [RHEA:38443]
